Regulon: Cagra.0147s0052 targets
Species: Capsella grandiflora
Database: PlantRegMap
Method: promoter motif matches that lie in conserved elements or pass the FunTFBS conservation filter

Targets with a functional binding site (FunTFBS) (7):
Cagra.0301s0114, Cagra.5249s0013, Cagra.6170s0008, Cagra.1671s0194, Cagra.5249s0012, Cagra.1914s0034, Cagra.1671s0179

Targets with a motif in a conserved element (48):
Cagra.4290s0005, Cagra.0301s0061, Cagra.1777s0025, Cagra.4553s0001, Cagra.8874s0005, Cagra.2197s0034, Cagra.1626s0025, Cagra.1211s0018, Cagra.1535s0003, Cagra.3528s0012, Cagra.1225s0033, Cagra.6594s0026, Cagra.0316s0041, Cagra.1125s0008, Cagra.1626s0024, Cagra.1725s0132, Cagra.5770s0003, Cagra.1150s0037, Cagra.1629s0080, Cagra.10304s0007, Cagra.5650s0010, Cagra.4395s0092, Cagra.1618s0014, Cagra.5414s0048, Cagra.9457s0003,
Cagra.0917s0050, Cagra.2623s0006, Cagra.2519s0056, Cagra.0926s0013, Cagra.3793s0009, Cagra.0147s0046, Cagra.0799s0041, Cagra.1671s0195, Cagra.6254s0006, Cagra.3924s0008, Cagra.0444s0001, Cagra.11026s0002, Cagra.2238s0081, Cagra.3467s0048, Cagra.6066s0001, Cagra.1383s0058, Cagra.4091s0030, Cagra.0799s0008, Cagra.4395s0022, Cagra.1150s0017, Cagra.1508s0172, Cagra.2848s0057, Cagra.0736s0003
